Glycolate biosynthesis in Halomonas urmiana

Class: Organic acid metabolism. Proteins placed by automatic annotation (unreviewed entries).

Sub-pathway: glycolate from 2-phosphoglycolate
Step 1 of 1: phosphoglycolate phosphatase (EC 3.1.3.18). Genes: FEI13_17500 (A0A5R8MB38)
  2-phosphoglycolate + H2O = glycolate + phosphate [RHEA:14369]
